# Lipid metabolism > fatty acid biosynthesis > mitochondrial fatty acid synthase (mtFAS) system

Organism: Pisum sativum
Source: MapMan bin assignment (PLAZA 5.0)

Lipid metabolism > fatty acid biosynthesis > mitochondrial fatty acid synthase (mtFAS) system > acyl carrier protein (mtACP) (3):
Psat3g101240 Psat4g002920 Psat3g103240

Lipid metabolism > fatty acid biosynthesis > mitochondrial fatty acid synthase (mtFAS) system > phosphopantetheinyl transferase (mtPPT) (1):
Psat6g079520

Lipid metabolism > fatty acid biosynthesis > mitochondrial fatty acid synthase (mtFAS) system > malonyl-CoA synthetase (mtMCS) (3):
Psat3g156160 Psat7g253640 Psat7g253800

Lipid metabolism > fatty acid biosynthesis > mitochondrial fatty acid synthase (mtFAS) system > malonyl-CoA:ACP transacylase (MCAT) (1):
Psat5g153440

Lipid metabolism > fatty acid biosynthesis > mitochondrial fatty acid synthase (mtFAS) system > hydroxyacyl-ACP dehydratase (mtHD) (2):
Psat2g021880, Psat2g022480

Lipid metabolism > fatty acid biosynthesis > mitochondrial fatty acid synthase (mtFAS) system > enoyl-ACP reductase (mtER) (1):
- Psat5g281400

Identifier: 5.1.5
Parent bin: Lipid metabolism > fatty acid biosynthesis
Child terms with annotated genes: Lipid metabolism > fatty acid biosynthesis > mitochondrial fatty acid synthase (mtFAS) system > acyl carrier protein (mtACP) (3); Lipid metabolism > fatty acid biosynthesis > mitochondrial fatty acid synthase (mtFAS) system > phosphopantetheinyl transferase (mtPPT) (1); Lipid metabolism > fatty acid biosynthesis > mitochondrial fatty acid synthase (mtFAS) system > malonyl-CoA synthetase (mtMCS) (3); Lipid metabolism > fatty acid biosynthesis > mitochondrial fatty acid synthase (mtFAS) system > malonyl-CoA:ACP transacylase (MCAT) (1); Lipid metabolism > fatty acid biosynthesis > mitochondrial fatty acid synthase (mtFAS) system > hydroxyacyl-ACP dehydratase (mtHD) (2); Lipid metabolism > fatty acid biosynthesis > mitochondrial fatty acid synthase (mtFAS) system > enoyl-ACP reductase (mtER) (1)
